One subsystem of EMBL GEMs Streptomyces thermovulgaris NRRL B 12375, a genome-scale metabolic model of Streptomyces thermovulgaris NRRL B 12375: 9 reactions and 15 genes.
The model file names no subsystems; reactions are grouped by the subsystem or pathway that their identifiers have in BiGG, VMH, KEGG or MetaCyc, so a group may be only a fragment of its pathway.

1. D-serine dehydrogenase
   NADP+ + D-Serine ⇌ 2-Aminomalonate semialdehyde + H+ + NADPH  (cytosol)
   Genes: WP_086791115.1

2. L-serine dehydrogenase, EC 1.1.1.276
   NADP+ + L-Serine ⇌ 2-Aminomalonate semialdehyde + H+ + NADPH  (cytosol)
   Genes: WP_086791115.1 or WP_086791291.1

3. Phosphoglycerate dehydrogenase, EC 1.1.1.95
   3-Phospho-D-glycerate + NAD+ → 3-Phosphohydroxypyruvate + H+ + NADH  (cytosol)
   Genes: WP_067399541.1

4. Phosphoserine transaminase, EC 2.6.1.52
   3-Phosphohydroxypyruvate + L-Glutamate → 2-Oxoglutarate + O-Phospho-L-serine  (cytosol)
   Genes: WP_067395902.1

5. Phosphoserine phosphatase (L-serine), EC 3.1.3.3
   H2O + O-Phospho-L-serine → Phosphate + L-Serine  (cytosol)
   Genes: WP_067390722.1 or WP_086791600.1

6. Glycine hydroxymethyltransferase, reversible, EC 2.1.2.1
   L-Serine + 5,6,7,8-Tetrahydrofolate ⇌ Glycine + H2O + 5,10-Methylenetetrahydrofolate  (cytosol)
   Genes: WP_067391283.1 or WP_067397521.1 or WP_086792412.1

7. Glycine C-acetyltransferase, EC 2.3.1.37
   Acetyl-CoA + Glycine ⇌ L-2-Amino-3-oxobutanoate + CoA  (cytosol)
   Genes: WP_067394012.1

8. L-serine deaminase, EC 4.3.1.19
   L-Serine → Ammonium + Pyruvate  (cytosol)
   Genes: WP_067397520.1 or WP_086792283.1 or WP_086793536.1

9. L-threonine dehydrogenase, EC 1.1.1.103
   NAD+ + L-Threonine → L-2-Amino-3-oxobutanoate + H+ + NADH  (cytosol)
   Genes: WP_067394009.1 or WP_086792794.1

Genes: WP_086791115.1, WP_067391283.1, WP_067397521.1, WP_086792412.1, WP_067394012.1, WP_086791291.1, WP_067399541.1, WP_067395902.1, WP_067390722.1, WP_086791600.1, WP_067397520.1, WP_086792283.1, WP_086793536.1, WP_067394009.1, WP_086792794.1

Subsystem: Glycine and Serine Metabolism